L-methionine biosynthesis via de novo pathway in Caldisalinibacter kiritimatiensis

Class: Amino-acid biosynthesis. Proteins placed by automatic annotation (unreviewed entries).

Sub-pathway: L-homoserine from L-aspartate
Step 1 of 3: aspartate kinase (EC 2.7.2.4). Genes: L21TH_0683 (R1AVL0)
  L-aspartate + ATP = 4-phospho-L-aspartate + ADP [RHEA:23776]
Step 2 of 3: aspartate-semialdehyde dehydrogenase (EC 1.2.1.11). Genes: asd (L21TH_1001, R1AUR5)
  L-aspartate 4-semialdehyde + phosphate + NADP(+) = 4-phospho-L-aspartate + NADPH + H(+) [RHEA:24284]
